DUMP biosynthesis in Methylophaga frappieri

Class: Pyrimidine metabolism. Proteins placed by automatic annotation (unreviewed entries).

Sub-pathway: dUMP from dCTP (dUTP route)
Step 1 of 2: dCTP deaminase (EC 3.5.4.13). Genes: dcd (Q7C_151, I1YEI9)
  dCTP + H2O + H(+) = dUTP + NH4(+) [RHEA:22680]
Step 2 of 2: dUTP diphosphatase (EC 3.6.1.23). Genes: dut (Q7C_2283, I1YKH4)
  dUTP + H2O = dUMP + diphosphate + H(+) [RHEA:10248]
